Pathway: Arginine biosynthesis - Micromonospora sagamiensis
KEGG pathway msag00220
Organism: Micromonospora sagamiensis (Prokaryotes > Bacteria > Actinomycetota > Micromonospora)
Genes are placed on KEGG's reference pathway by orthology. The organism may not use every step.
Class: Metabolism > Amino acid metabolism

Ornithine-ammonia cycle (module M00978, complete in this genome):
(1) Ammonia => L-Glutamine. ATP + L-Glutamate + Ammonia <=> ADP + Orthophosphate + L-Glutamine (R00253, EC 6.3.1.2). Catalysed by glutamine synthetase: glnA (GCM10017556_08400), GCM10017556_08560.
(2) L-Glutamine => Carbamoyl phosphate. 2 ATP + L-Glutamine + HCO3- + H2O <=> 2 ADP + Orthophosphate + L-Glutamate + Carbamoyl phosphate (R00575, EC 6.3.5.5). Catalysed by carbamoyl-phosphate synthase large subunit: carB (GCM10017556_46890); carbamoyl-phosphate synthase small subunit: carA (GCM10017556_46880).
(3) Carbamoyl phosphate => L-Citrulline. Carbamoyl phosphate + L-Ornithine <=> Orthophosphate + L-Citrulline (R01398, EC 2.1.3.3). Catalysed by ornithine carbamoyltransferase: argF (GCM10017556_47290).
(4) L-Citrulline => N-(L-Arginino)succinate. ATP + L-Citrulline + L-Aspartate <=> AMP + Diphosphate + N-(L-Arginino)succinate (R01954, EC 6.3.4.5). Catalysed by argininosuccinate synthase: argG (GCM10017556_47310).
(5) N-(L-Arginino)succinate => L-Arginine. N-(L-Arginino)succinate <=> Fumarate + L-Arginine (R01086, EC 4.3.2.1). Catalysed by argininosuccinate lyase: GCM10017556_09390, argH (GCM10017556_36650), argH (GCM10017556_47320).
(6) L-Arginine => CO2 + Ammonia. L-Arginine + 2 H2O <=> L-Ornithine + CO2 + 2 Ammonia (R13308, EC 3.5.3.27). Catalysed by arginine dihydrolase: GCM10017556_14590, GCM10017556_25420.

Ornithine biosynthesis, glutamate => ornithine (module M00028, complete in this genome):
(1) L-Glutamate => N-Acetyl-L-glutamate. Acetyl-CoA + L-Glutamate <=> CoA + N-Acetyl-L-glutamate (R00259, EC 2.3.1.1). Catalysed by amino-acid N-acetyltransferase: GCM10017556_34350; glutamate N-acetyltransferase / amino-acid N-acetyltransferase: argJ (GCM10017556_47260); N-acetylglutamate synthase: GCM10017556_15720.
(2) N-Acetyl-L-glutamate => N-Acetyl-L-glutamate 5-phosphate. ATP + N-Acetyl-L-glutamate <=> ADP + N-Acetyl-L-glutamate 5-phosphate (R02649, EC 2.7.2.8). Catalysed by acetylglutamate kinase: argB (GCM10017556_47270).
(3) N-Acetyl-L-glutamate 5-phosphate => N-Acetyl-L-glutamate 5-semialdehyde. N-Acetyl-L-glutamate 5-semialdehyde + Orthophosphate + NADP+ <=> N-Acetyl-L-glutamate 5-phosphate + NADPH + H+ (R03443, EC 1.2.1.38). Catalysed by N-acetyl-gamma-glutamyl-phosphate reductase: argC (GCM10017556_47250).
(4) N-Acetyl-L-glutamate 5-semialdehyde => N-Acetylornithine. N-Acetylornithine + 2-Oxoglutarate <=> N-Acetyl-L-glutamate 5-semialdehyde + L-Glutamate (R02283, EC 2.6.1.11). Catalysed by acetylornithine/N-succinyldiaminopimelate aminotransferase: argD (GCM10017556_47280).
(5) N-Acetylornithine <=> L-Ornithine. N-Acetylornithine + L-Glutamate <=> L-Ornithine + N-Acetyl-L-glutamate (R02282, EC 2.3.1.35). Catalysed by glutamate N-acetyltransferase / amino-acid N-acetyltransferase: argJ.

Further reactions:
L-Arginine => L-Ornithine + Urea. L-Arginine + H2O <=> L-Ornithine + Urea (R00551, EC 3.5.3.1). Catalysed by arginase: argI2 (GCM10017556_13490).
L-Glutamate <=> Ammonia. L-Glutamate + NAD+ + H2O <=> 2-Oxoglutarate + Ammonia + NADH + H+ (R00243, EC 1.4.1.2). Catalysed by glutamate dehydrogenase: GCM10017556_13450.
L-Glutamate <=> Ammonia. L-Glutamate + NADP+ + H2O <=> 2-Oxoglutarate + Ammonia + NADPH + H+ (R00248, EC 1.4.1.4). Catalysed by glutamate dehydrogenase (NADP+): GCM10017556_07220.
L-Arginine <=> L-Citrulline. L-Arginine + H2O <=> L-Citrulline + Ammonia (R00552, EC 3.5.3.6). Catalysed by arginine deiminase: arcA (GCM10017556_25260).
L-Glutamine => Ammonia. L-Glutamine + H2O <=> L-Glutamate + Ammonia (R00256, EC 3.5.1.2, 6.3.5.5). Catalysed by carbamoyl-phosphate synthase large subunit: carB; carbamoyl-phosphate synthase small subunit: carA; phosphoribosylformylglycinamidine synthase subunit PurQ / glutaminase: purL (GCM10017556_27920).

Modules complete in this genome:
Ornithine biosynthesis, glutamate => ornithine (M00028)
Arginine biosynthesis, ornithine => arginine (M00844)
Ornithine-ammonia cycle (M00978)
